Circadian rhythm - fly - Ovis canadensis (bighorn sheep)
KEGG pathway ocan04711
Organism: Ovis canadensis (bighorn sheep) (Eukaryotes > Animals > Mammals > Artiodactyla)
Genes are placed on KEGG's reference pathway by orthology. The organism may not use every step.
Only part of this genome's gene assignments is listed here.
Class: Organismal Systems > Environmental adaptation

Genes
BMAL1 (138420826): aryl hydrocarbon receptor nuclear translocator-like protein 1 [K02296]
GSK3B (138421119): glycogen synthase kinase 3 beta [K03083; EC 2.7.11.26]
ATXN2 (138422658): ataxin-2 [K23625]
ATXN2L (138428955): ataxin-2 [K23625]
LSM12 (138415240): protein LSM12 [K23643]
